A KEGG organism pathway
Organism: Zingiber officinale (ginger) (Eukaryotes > Plants > Monocots > Ginger family)
The steps and any description are KEGG's general ones. This genome's genes are matched to them by orthology.

Interactions and regulation (reference wiring, genes placed by orthology):
  Key: -> activation, -| inhibition, => induced expression, =| repressed expression, --- binding, -+- dissociation, ..> indirect effect, -/- lost interaction, ... state change.
  121967885 [DRS2] group (121967885 [DRS2], 121969337 [DRS2], 121974458 [DRS2], 121980465 [DRS2], 121984374 [DRS2], 122010531 [DRS2], 122016002 [DRS2], 122042220 [DRS2], 122046748 [DRS2], 122051846 [DRS2], 122053135 [DRS2], 122056378 [DRS2]) --- 121970215 [TMEM30] group (121970215 [TMEM30], 121986427 [TMEM30], 121996187 [TMEM30], 122052403 [TMEM30])
  121967885 [DRS2] group ... Phosphatidylserine
  121991704 [RAB5A] group (121991704 [RAB5A], 122022403 [RAB5A], 121969531 [RAB5C], 121971004 [RAB5C], 121971050 [RAB5C], 121974531 [RAB5C], 121976613 [RAB5C], 121980739 [RAB5C], 121984636 [RAB5C], 122008647 [RAB5C], 122009873 [RAB5C], 122013347 [RAB5C], 122023081 [RAB5C], 122027607 [RAB5C], 122027627 [RAB5C], 122036483 [RAB5C]) --- 122008219 [VPS3] group (122008219 [VPS3], 122014263 [VPS3], 121991931 [VPS8], 121995839 [VPS8], 121969441 [VPS11], 121974566 [VPS11], 122040430 [VPS16], 122044954 [VPS16], 122053106 [VPS18], 122055262 [VPS18], 121985291 [VPS33A], 122010151 [VPS33A], 122016215 [VPS33A], 122038442 [VPS33A])
  S-Adenosyl-L-methionine -> 122014979 [DNMT3]
  122014979 [DNMT3] -| 121969621 [DUSP2S] group (121969621 [DUSP2S], 121974753 [DUSP2S], 122035976 [DUSP2S], 122053432 [DUSP2S]) (indirect effect)
  122011925 [PQLC2] group (122011925 [PQLC2], 122019821 [PQLC2], 122023568 [PQLC2], 122040934 [PQLC2], 122042529 [PQLC2], 122045439 [PQLC2], 122047044 [PQLC2]) ... L-Arginine
  121969441 [VPS11] group (121969441 [VPS11], 121974566 [VPS11], 122040430 [VPS16], 122044954 [VPS16], 122053106 [VPS18], 122055262 [VPS18], 121985291 [VPS33A], 122010151 [VPS33A], 122016215 [VPS33A], 122038442 [VPS33A], 122037487 [VPS39], 122026287 [VPS41], 122028799 [VPS41], 122032487 [VPS41], 122033708 [VPS41]) --- 121970551 [RAB7A] group (121970551 [RAB7A], 121973500 [RAB7A], 121975623 [RAB7A], 121982898 [RAB7A], 121988506 [RAB7A], 121997382 [RAB7A], 122001134 [RAB7A], 122005412 [RAB7A], 122019121 [RAB7A], 122019573 [RAB7A], 122022903 [RAB7A], 122022905 [RAB7A], 122022906 [RAB7A], 122022907 [RAB7A], 122022910 [RAB7A], 122025452 [RAB7A], 122029249 [RAB7A], 122032162 [RAB7A], 122038230 [RAB7A], 122048499 [RAB7A], 122050796 [RAB7A])

Genes:
  121967183: cytochrome b-c1 complex subunit Rieske-4, mitochondrial-like [K00411; EC 7.1.1.8]
  121971117: cytochrome b-c1 complex subunit Rieske-4, mitochondrial-like [K00411; EC 7.1.1.8]
  121976556: cytochrome b-c1 complex subunit Rieske-4, mitochondrial-like [K00411; EC 7.1.1.8]
  122052387: cytochrome b-c1 complex subunit Rieske-4, mitochondrial-like [K00411; EC 7.1.1.8]
  121967471: triacylglycerol lipase 1-like [K01052; EC 3.1.1.13]
  121973663: triacylglycerol lipase 2-like [K01052; EC 3.1.1.13]
  121973664: triacylglycerol lipase 2-like [K01052; EC 3.1.1.13]
  121977931: triacylglycerol lipase 2-like [K01052; EC 3.1.1.13]
  121977933: triacylglycerol lipase 2-like [K01052; EC 3.1.1.13]
  121978655: triacylglycerol lipase 2-like [K01052; EC 3.1.1.13]
  122052702: triacylglycerol lipase 1-like isoform X1 [K01052; EC 3.1.1.13]
  122055250: triacylglycerol lipase 2-like [K01052; EC 3.1.1.13]
  122009418: arginase 1, mitochondrial isoform X1 [K01476; EC 3.5.3.1]
  122017045: arginase 1, mitochondrial-like isoform X1 [K01476; EC 3.5.3.1]
  122043051: arginase 1, mitochondrial [K01476; EC 3.5.3.1]
  122047551: arginase 1, mitochondrial-like [K01476; EC 3.5.3.1]
  121979194: mitogen-activated protein kinase kinase 1-like [K04368; EC 2.7.12.2]
  121983843: mitogen-activated protein kinase kinase 1-like [K04368; EC 2.7.12.2]
  122011962: mitogen-activated protein kinase kinase 1-like [K04368; EC 2.7.12.2]
  121974896: rac-like GTP-binding protein 3 isoform X1 [K04392]
  121978755: rac-like GTP-binding protein 2 [K04392]
  121986845: rac-like GTP-binding protein 2 [K04392]
  121989673: rac-like GTP-binding protein 5 [K04392]
  121998622: rac-like GTP-binding protein 5 isoform X1 [K04392]
  122001104: rac-like GTP-binding protein 2 [K04392]
  122005387: rac-like GTP-binding protein 2 [K04392]
  122009359: rac-like GTP-binding protein RHO1 isoform X1 [K04392]
  122009361: rac-like GTP-binding protein RHO1 [K04392]
  122009362: rac-like GTP-binding protein 6 [K04392]
  122015356: rac-like GTP-binding protein RHO1 isoform X1 [K04392]
  122015357: rac-like GTP-binding protein RHO1 [K04392]
  122017388: rac-like GTP-binding protein RHO1 [K04392]
  122019658: rac-like GTP-binding protein 7 [K04392]
  122021058: rac-like GTP-binding protein 5 [K04392]
  122023509: rac-like GTP-binding protein 7 [K04392]
  122025079: rac-like GTP-binding protein 5 [K04392]
  122030822: rac-like GTP-binding protein 5 [K04392]
  122031265: rac-like GTP-binding protein 5 [K04392]
  122033626: rac-like GTP-binding protein 3 isoform X1 [K04392]
  122035369: rac-like GTP-binding protein 5 [K04392]
  122036109: rac-like GTP-binding protein 5 [K04392]
  122042654: rac-like GTP-binding protein 5 [K04392]
  122043834: rac-like GTP-binding protein 2 [K04392]
  122047160: rac-like GTP-binding protein 5 [K04392]
  122051659: rac-like GTP-binding protein 5 [K04392]
  122053375: rac-like GTP-binding protein 5 [K04392]
  122056194: rac-like GTP-binding protein 5 [K04392]
  121969621: protein-tyrosine-phosphatase IBR5-like [K04459; EC 3.1.3.16, 3.1.3.48]
  121974753: protein-tyrosine-phosphatase IBR5-like [K04459; EC 3.1.3.16, 3.1.3.48]
  122035976: protein-tyrosine-phosphatase IBR5-like [K04459; EC 3.1.3.16, 3.1.3.48]
  122053432: protein-tyrosine-phosphatase IBR5-like [K04459; EC 3.1.3.16, 3.1.3.48]
  121967268: sphingosine kinase 2-like [K04718; EC 2.7.1.91]
  121967420: sphingosine kinase 1-like [K04718; EC 2.7.1.91]
  121970845: sphingosine kinase 1-like [K04718; EC 2.7.1.91]
  121970846: sphingosine kinase 1-like [K04718; EC 2.7.1.91]
  122021094: sphingosine kinase 2-like isoform X1 [K04718; EC 2.7.1.91]
  122023860: sphingosine kinase 1-like [K04718; EC 2.7.1.91]
  122036437: sphingosine kinase 1-like [K04718; EC 2.7.1.91]
  122052485: sphingosine kinase 2-like [K04718; EC 2.7.1.91]
  122052641: sphingosine kinase 1-like [K04718; EC 2.7.1.91]
  121983823: calcium-transporting ATPase 3, endoplasmic reticulum-type-like isoform X1 [K05853; EC 7.2.2.10]
  122036996: calcium-transporting ATPase 3, endoplasmic reticulum-type-like [K05853; EC 7.2.2.10]
  121991704: ras-related protein Rab5A-like [K07887]
  122022403: ras-related protein RABF1-like isoform X1 [K07887]
  121969531: ras-related protein Rab5A-like [K07889]
  121971004: ras-related protein RHN1-like [K07889]
  121971050: ras-related protein RHN1-like [K07889]
  121974531: ras-related protein RHN1-like [K07889]
  121976613: ras-related protein RHN1-like [K07889]
  121980739: ras-related protein RHN1-like [K07889]
  121984636: ras-related protein RHN1-like [K07889]
  122008647: ras-related protein RHN1-like isoform X1 [K07889]
  122009873: ras-related protein RHN1-like [K07889]
  122013347: ras-related protein RHN1-like [K07889]
  122023081: ras-related protein RHN1-like [K07889]
  122027607: ras-related protein Rab5A-like [K07889]
  122027627: ras-related protein Rab5A-like [K07889]
  122036483: ras-related protein RHN1-like [K07889]
  121970551: ras-related protein Rab7-like [K07897; EC 3.6.5.2]
  121973500: ras-related protein Rab7-like [K07897; EC 3.6.5.2]
  121975623: ras-related protein Rab7-like [K07897; EC 3.6.5.2]
  121982898: ras-related protein Rab7-like [K07897; EC 3.6.5.2]
  121988506: ras-related protein Rab7-like [K07897; EC 3.6.5.2]
  121997382: ras-related protein Rab7 [K07897; EC 3.6.5.2]
  122001134: ras-related protein Rab7-like [K07897; EC 3.6.5.2]
  122005412: ras-related protein Rab7-like [K07897; EC 3.6.5.2]
  122019121: ras-related protein Rab7-like [K07897; EC 3.6.5.2]
  122019573: ras-related protein Rab7-like [K07897; EC 3.6.5.2]
  122022903: ras-related protein Rab7-like [K07897; EC 3.6.5.2]
  122022905: ras-related protein Rab7-like [K07897; EC 3.6.5.2]
  122022906: ras-related protein Rab7-like [K07897; EC 3.6.5.2]
  122022907: ras-related protein Rab7-like [K07897; EC 3.6.5.2]
  122022910: ras-related protein Rab7-like [K07897; EC 3.6.5.2]
  122025452: ras-related protein Rab7-like [K07897; EC 3.6.5.2]
  122029249: ras-related protein Rab7-like [K07897; EC 3.6.5.2]
  122032162: ras-related protein Rab7-like [K07897; EC 3.6.5.2]
  122038230: ras-related protein Rab7-like [K07897; EC 3.6.5.2]
  122048499: ras-related protein Rab7-like [K07897; EC 3.6.5.2]
  122050796: ras-related protein Rab7-like [K07897; EC 3.6.5.2]
  121997521: calreticulin-like [K08057]
  122010011: calreticulin-3-like [K08057]
  122015580: calreticulin-3-like [K08057]
  121967885: phospholipid-transporting ATPase 1-like [K14802; EC 7.6.2.1]
  121969337: phospholipid-transporting ATPase 1-like [K14802; EC 7.6.2.1]
  121974458: phospholipid-transporting ATPase 1-like [K14802; EC 7.6.2.1]
  121980465: phospholipid-transporting ATPase 1-like isoform X1 [K14802; EC 7.6.2.1]
  121984374: phospholipid-transporting ATPase 1-like isoform X1 [K14802; EC 7.6.2.1]
  122010531: phospholipid-transporting ATPase 1-like [K14802; EC 7.6.2.1]
  122016002: phospholipid-transporting ATPase 1-like [K14802; EC 7.6.2.1]
  122042220: phospholipid-transporting ATPase 3-like isoform X1 [K14802; EC 7.6.2.1]
  122046748: phospholipid-transporting ATPase 3-like isoform X1 [K14802; EC 7.6.2.1]
  122051846: phospholipid-transporting ATPase 1-like [K14802; EC 7.6.2.1]
  122053135: phospholipid-transporting ATPase 1-like [K14802; EC 7.6.2.1]
  122056378: phospholipid-transporting ATPase 1-like isoform X1 [K14802; EC 7.6.2.1]
  122014979: uncharacterized protein LOC122014979 isoform X1 [K17398; EC 2.1.1.37]
  122008219: vacuolar sorting protein 3-like isoform X1 [K20177]
  122014263: vacuolar sorting protein 3-like isoform X1 [K20177]
  121991931: vacuolar protein sorting-associated protein 8 homolog isoform X1 [K20178]
  121995839: vacuolar protein sorting-associated protein 8 homolog isoform X1 [K20178]
  121969441: vacuolar protein-sorting-associated protein 11 homolog [K20179]
  121974566: vacuolar protein-sorting-associated protein 11 homolog [K20179]
  122040430: protein VACUOLELESS1-like [K20180]
  122044954: protein VACUOLELESS1-like [K20180]
  122053106: vacuolar sorting protein 18 [K20181]
  122055262: vacuolar sorting protein 18-like [K20181]
  121985291: vacuolar protein-sorting-associated protein 33 homolog [K20182]
  122010151: vacuolar protein-sorting-associated protein 33 homolog [K20182]
  122016215: vacuolar protein-sorting-associated protein 33 homolog isoform X1 [K20182]
  122038442: vacuolar protein-sorting-associated protein 33 homolog [K20182]
  122037487: vacuolar sorting protein 39 isoform X1 [K20183]
  122026287: vacuolar protein sorting-associated protein 41 homolog [K20184]
  122028799: vacuolar protein sorting-associated protein 41 homolog [K20184]
  122032487: vacuolar protein sorting-associated protein 41 homolog [K20184]
  122033708: vacuolar protein sorting-associated protein 41 homolog [K20184]
  122011925: probable vacuolar amino acid transporter YPQ1 isoform X1 [K23678]
  122019821: probable vacuolar amino acid transporter YPQ3 [K23678]
  122023568: probable vacuolar amino acid transporter YPQ1 isoform X1 [K23678]
  122040934: probable vacuolar amino acid transporter YPQ1 [K23678]
  122042529: uncharacterized protein LOC122042529 isoform X1 [K23678]
  122045439: probable vacuolar amino acid transporter YPQ1 [K23678]
  122047044: uncharacterized protein LOC122047044 isoform X1 [K23678]
  121970215: putative ALA-interacting subunit 4 [K26935]
  121986427: putative ALA-interacting subunit 2 [K26935]
  121996187: ALA-interacting subunit 3-like [K26935]
  122052403: ALA-interacting subunit 1-like [K26935]

Name of this pathway: Efferocytosis - Zingiber officinale (ginger)
KEGG pathway zof04148
Class: Cellular Processes > Transport and catabolism
